Organism: Silvimonas terrae. Proteins placed by automatic annotation (unreviewed entries).

Sub-pathway: glycine from L-serine
Step 1 of 1: glycine hydroxymethyltransferase (EC 2.1.2.1). Genes: glyA (HNQ50_000964, A0A840RD55)
  (6R)-5,10-methylene-5,6,7,8-tetrahydrofolate + glycine + H2O = (6S)-5,6,7,8-tetrahydrofolate + L-serine [RHEA:15481]

Pathway: glycine biosynthesis (amino-acid biosynthesis) in Silvimonas terrae.
